Organism: Opitutus terrae PB90-1, genome GCF_000019965.1 (Verrucomicrobiota); 15 of 20 orthologous groups of one pathway present.

- PurF, Glutamine phosphoribosylpyrophosphate amidotransferase (COG0034; EC 2.4.2.14): OTER_RS10660 (WP_012374927.1, 466 aa), OTER_RS18735 (WP_012376514.1, 635 aa)
  5-phospho-beta-D-ribosylamine + L-glutamate + diphosphate = 5-phospho-alpha-D-ribose 1-diphosphate + L-glutamine + H2O
- PurD, Phosphoribosylamine-glycine ligase (COG0151; EC 6.3.4.13): OTER_RS20320 (WP_012376826.1, 430 aa)
  5-phospho-beta-D-ribosylamine + glycine + ATP = N(1)-(5-phospho-beta-D-ribosyl)glycinamide + ADP + phosphate + H(+)
- PurN, Folate-dependent phosphoribosylglycinamide formyltransferase (COG0299; EC 2.1.2.2): OTER_RS08475 (WP_012374494.1, 198 aa)
  N(1)-(5-phospho-beta-D-ribosyl)glycinamide + (6R)-10-formyltetrahydrofolate = N(2)-formyl-N(1)-(5-phospho-beta-D-ribosyl)glycinamide + (6S)-5,6,7,8-tetrahydrofolate + H(+)
- PurU, Formyltetrahydrofolate hydrolase (COG0788; EC 3.5.1.10): OTER_RS03425 (WP_012373505.1, 285 aa)
  (6R)-10-formyltetrahydrofolate + H2O = (6S)-5,6,7,8-tetrahydrofolate + formate + H(+)
- PurL1, Phosphoribosylformylglycinamidine (FGAM) synthase, synthetase domain (COG0046; EC 6.3.5.3): OTER_RS18740 (WP_012376515.1, 1438 aa), OTER_RS23115 (WP_012377367.1, 431 aa)
  N(2)-formyl-N(1)-(5-phospho-beta-D-ribosyl)glycinamide + L-glutamine + ATP + H2O = 2-formamido-N(1)-(5-O-phospho-beta-D-ribosyl)acetamidine + L-glutamate + ADP + phosphate + H(+)
- PurL2, Phosphoribosylformylglycinamidine (FGAM) synthase, glutamine amidotransferase domain (COG0047; EC 6.3.5.3): OTER_RS18740 (WP_012376515.1, 1438 aa)
  N(2)-formyl-N(1)-(5-phospho-beta-D-ribosyl)glycinamide + L-glutamine + ATP + H2O = 2-formamido-N(1)-(5-O-phospho-beta-D-ribosyl)acetamidine + L-glutamate + ADP + phosphate + H(+)
- PurM, Phosphoribosylaminoimidazole (AIR) synthetase (COG0150; EC 6.3.3.1): OTER_RS18730 (WP_012376513.1, 368 aa)
  2-formamido-N(1)-(5-O-phospho-beta-D-ribosyl)acetamidine + ATP = 5-amino-1-(5-phospho-beta-D-ribosyl)imidazole + ADP + phosphate + H(+)
- PurE, Phosphoribosylcarboxyaminoimidazole (NCAIR) mutase (COG0041; EC 5.4.99.18): OTER_RS03595 (WP_012373538.1, 161 aa)
  5-carboxyamino-1-(5-phospho-D-ribosyl)imidazole + H(+) = 5-amino-1-(5-phospho-D-ribosyl)imidazole-4-carboxylate
- PurC, Phosphoribosylaminoimidazole-succinocarboxamide (SAICAR) synthase (COG0152; EC 6.3.2.6): OTER_RS05980 (WP_012374000.1, 302 aa)
  5-amino-1-(5-phospho-D-ribosyl)imidazole-4-carboxylate + L-aspartate + ATP = (2S)-2-[5-amino-1-(5-phospho-beta-D-ribosyl)imidazole-4-carboxamido]succinate + ADP + phosphate + 2 H(+)
- PurB, Adenylosuccinate lyase (COG0015; EC 4.3.2.2): OTER_RS07100 (WP_012374225.1, 483 aa)
  (1) N(6)-(1,2-dicarboxyethyl)-AMP = fumarate + AMP. (2) (2S)-2-[5-amino-1-(5-phospho-beta-D-ribosyl)imidazole-4-carboxamido]succinate = 5-amino-1-(5-phospho-beta-D-ribosyl)imidazole-4-carboxamide + fumarate
- PurH, Phosphoribosylaminoimidazolecarboxamide formyltransferase (AICAR transformylase) (COG0138; EC 2.1.2.3): OTER_RS16100 (WP_012375991.1, 519 aa)
  (6R)-10-formyltetrahydrofolate + 5-amino-1-(5-phospho-beta-D-ribosyl)imidazole-4-carboxamide = 5-formamido-1-(5-phospho-D-ribosyl)imidazole-4-carboxamide + (6S)-5,6,7,8-tetrahydrofolate
- PurA, Adenylosuccinate synthase (COG0104; EC 6.3.4.4): OTER_RS14205 (WP_012375620.1, 514 aa)
  IMP + L-aspartate + GTP = N(6)-(1,2-dicarboxyethyl)-AMP + GDP + phosphate + 2 H(+)
- GuaB, IMP dehydrogenase/GMP reductase (COG0516; EC 1.1.1.205): OTER_RS14210 (WP_012375621.1, 525 aa)
  IMP + NAD(+) + H2O = XMP + NADH + H(+)
- GuaA1, GMP synthase, glutamine amidotransferase domain (COG0518; EC 6.3.5.2): OTER_RS00955 (WP_012373021.1, 512 aa)
  XMP + L-glutamine + ATP + H2O = GMP + L-glutamate + AMP + diphosphate + 2 H(+)
- GuaA2, GMP synthase, PP-ATPase domain/subunit (COG0519; EC 6.3.5.2): OTER_RS00955 (WP_012373021.1, 512 aa), OTER_RS06355 (WP_012374077.1, 320 aa)
  XMP + L-glutamine + ATP + H2O = GMP + L-glutamate + AMP + diphosphate + 2 H(+)
Not found in this genome: PurT (COG0027), PurS (COG1828), PurK (COG0026), PurP (COG1759), PurO (COG3363)

Pathway or system: Purine biosynthesis.
